Proline biosynthesis I

Organism: Ostreococcus lucimarinus
Source: Plant Reactome R-OLU-1119631; GO: L-proline biosynthetic process (GO:0055129)

Inferred computationally, by protein orthology, from the curated rice pathway; names of forms and residue numbers follow that pathway's proteins.

Parent pathway: Amino acid biosynthesis

Steps, following the curated links (steps without a link are placed after those that make their inputs):

Reaction 1: glutamate 5-kinase
L-Glu + ATP → L-glutamate-5-phosphate + ADP
Takes place in: cytosol
Enzyme or catalyst: OSTLU_1184, glutamate 5-kinase activity (EC 2.7.2.11)
Where:
  L-Glu = L-glutamate(1-)
  L-glutamate-5-phosphate = L-gamma-glutamyl phosphate
Follows, from another pathway: Glutaminase (in Citrulline biosynthesis)
Leads to: step 2

Reaction 2: glutamate-5-semialdehyde dehydrogenase
L-glutamate-5-phosphate + NADPH + H+ → L-Glu5S + Pi + NADP+
Takes place in: cytosol
Enzyme or catalyst: OSTLU_1184, glutamate-5-semialdehyde dehydrogenase (NADP+) activity (EC 1.2.1.41)
Where:
  L-Glu5S = L-glutamic 5-semialdehyde zwitterion

Reaction 3: pyrroline-5-carboxylate reductase
1PYR-5COOH + NAD(P)H + H+ → L-Pro + NAD(P)+
Takes place in: cytosol
Enzyme or catalyst: OSTLU_13156, pyrroline-5-carboxylate reductase activity (EC 1.5.1.2)
Where:
  1PYR-5COOH = (S)-1-pyrroline-5-carboxylate
  NAD(P)H = any of NADH, NADPH
  L-Pro = L-proline zwitterion
  NAD(P)+ = any of NAD+, NADP+

Members (2): OSTLU_1184, OSTLU_13156